Organism: Physcomitrium patens
Source: MapMan bin assignment (PLAZA 5.0)

Genes assigned to this bin (1):
- LOC112276989 (dihydropyrimidinase)

MapMan bin: Nucleotide metabolism > pyrimidines > catabolism > dihydopyrimidine aminohydrolase (PYD2)
Identifier: 6.2.4.4
Parent bin: Nucleotide metabolism > pyrimidines > catabolism
